Folate biosynthesis in Sphingobacterium sp. 21
Subsystem of KBase model GCF_000192845.1, a genome-scale metabolic model of Sphingobacterium sp. 21. It holds 16 reactions and 16 genes.
The model file names no subsystems; reactions are grouped by the subsystem or pathway that their identifiers have in BiGG, VMH, KEGG or MetaCyc, so a group may be only a fragment of its pathway.

1. 5,6,7,8-tetrahydrobiopterin:NAD+ oxidoreductase (rxn01313_c0), EC 1.5.1.34, 1.6.99.7
   NADH + H+ + Dihydrobiopterin ⇌ NAD + Tetrahydrobiopterin  (cytosol)
   Genes: SPH21_RS23620 and SPH21_RS21695

2. 5,6,7,8-tetrahydrobiopterin:NADP+ oxidoreductase (rxn01314_c0), EC 1.5.1.34
   NADPH + H+ + Dihydrobiopterin ⇌ NADP + Tetrahydrobiopterin  (cytosol)
   Genes: SPH21_RS23620 and SPH21_RS21695

3. chorismate:L-glutamine aminotransferase (rxn01257_c0), EC 2.6.1.85
   L-Glutamine + Chorismate ⇌ L-Glutamate + ADC  (cytosol)
   Genes: SPH21_RS07435 or SPH21_RS07435 or SPH21_RS14895

4. 7,8-dihydropteroate:L-glutamate ligase (ADP-forming) (rxn01603_c0), EC 6.3.2.12, 6.3.2.17
   ATP + L-Glutamate + Dihydropteroate → ADP + Phosphate + H+ + Dihydrofolate  (cytosol)
   Genes: SPH21_RS10940

5. Tetrahydrofolate:L-glutamate gamma-ligase (ADP-forming) (rxn00689_c0), EC 6.3.2.17
   ATP + L-Glutamate + Tetrahydrofolate → ADP + Phosphate + H+ + THF-L-glutamate  (cytosol)
   Genes: SPH21_RS10940

6. 4-amino-4-deoxychorismate pyruvate-lyase (rxn03841_c0), EC 4.1.3.38
   ADC → Pyruvate + H+ + ABEE  (cytosol)
   Genes: SPH21_RS17660

7. 2-amino-4-hydroxy-6-hydroxymethyl-7,8-dihydropteridine-diphosphate:4-aminobenzoate 2-amino-4-hydroxydihydropteridine-6-methenyltransferase (rxn02201_c0), EC 2.5.1.15
   ABEE + 2-Amino-4-hydroxy-6-hydroxymethyl-7-8-dihydropteridinediphosphate → PPi + H+ + Dihydropteroate  (cytosol)
   Genes: SPH21_RS25855

8. 2-amino-4-hydroxy-6-hydroxymethyl-7,8-dihydropteridine:4-aminobenzoate 2-amino-4-hydroxydihydropteridine-6-methenyltransferase (rxn02200_c0), EC 2.5.1.15
   ABEE + 6-hydroxymethyl dihydropterin ⇌ H2O + Dihydropteroate  (cytosol)
   Genes: SPH21_RS25855

9. GTP 8,9-hydrolase (rxn00302_c0), EC 3.5.4.16
   H2O + GTP → Formamidopyrimidine nucleoside triphosphate  (cytosol)
   Genes: SPH21_RS06490

10. formamidopyrimidine nucleoside triphosphate amidohydrolase (rxn03419_c0), EC 3.5.4.16
   H2O + Formamidopyrimidine nucleoside triphosphate ⇌ Formate + H+ + 2,5-Diaminopyrimidine nucleoside triphosphate  (cytosol)
   Genes: SPH21_RS06490

11. 2,5-Diaminopyrimidine nucleoside triphosphate mutase (rxn03421_c0), EC 3.5.4.16
   2,5-Diaminopyrimidine nucleoside triphosphate ⇌ 2,5-Diamino-6-(5'-triphosphoryl-3',4'-trihydroxy-2'-oxopentyl)- amino-4-oxopyrimidine  (cytosol)
   Genes: SPH21_RS06490

12. 2-Amino-4-hydroxy-6-(erythro-1,2,3-trihydroxypropyl) dihydropteridine triphosphate hydrolase (rxn03174_c0), EC 3.5.4.16
   2,5-Diamino-6-(5'-triphosphoryl-3',4'-trihydroxy-2'-oxopentyl)- amino-4-oxopyrimidine → H2O + 7,8-Dihydroneopterin 3'-triphosphate  (cytosol)
   Genes: SPH21_RS06490

13. 2-amino-4-hydroxy-6-(erythro-1,2,3-trihydroxypropyl) dihydropteridine triphosphate lyase (rxn02986_c0), EC 4.2.3.12
   7,8-Dihydroneopterin 3'-triphosphate ⇌ Triphosphate + 6-Pyruvoyltetrahydropterin  (cytosol)
   Genes: SPH21_RS06495

14. 2-Amino-4-hydroxy-6-(erythro-1,2,3-trihydroxypropyl) dihydropteridine triphosphate phosphohydrolase (alkaline optimum) (rxn03167_c0), EC 3.1.3.1
   3 H2O + 7,8-Dihydroneopterin 3'-triphosphate → 3 Phosphate + 3 H+ + Dihydroneopterin  (cytosol)
   Genes: SPH21_RS09425 and SPH21_RS06210 and SPH21_RS05655 and SPH21_RS14410 and SPH21_RS04750

15. 2-amino-4-hydroxy-6-(D-erythro-1,2,3-trihydroxypropyl)-7,8-dihydropteridine glycolaldehyde-lyase (rxn02504_c0), EC 4.1.2.25
   Dihydroneopterin ⇌ Glycolaldehyde + 6-hydroxymethyl dihydropterin  (cytosol)
   Genes: SPH21_RS08650

16. ATP:2-amino-4-hydroxy-6-hydroxymethyl-7,8-dihydropteridine 6'-pyrophosphotransferase (rxn02503_c0), EC 2.7.6.3
   ATP + 6-hydroxymethyl dihydropterin ⇌ AMP + H+ + 2-Amino-4-hydroxy-6-hydroxymethyl-7-8-dihydropteridinediphosphate  (cytosol)
   Genes: SPH21_RS19955